# Cationic antimicrobial peptide (CAMP) resistance - Gemella morbillorum
KEGG pathway gmo01503
Organism: Gemella morbillorum (Prokaryotes > Bacteria > Bacilli > Gemella)
Derived from the reference map by orthology, which does not show that the pathway is active here.
Class: Human Diseases > Drug resistance: antimicrobial

Interactions and regulation (reference wiring, genes placed by orthology):
* Key: -> activation, -| inhibition, => induced expression, =| repressed expression, --- binding, -+- dissociation, ..> indirect effect, -/- lost interaction, ... state change.
* dltD --- dltB
* dltC --- D-Alanine

Genes:
* NCTC11323_00570: N-acetylmuramoyl-L-alanine amidase CwlD [K01448; EC 3.5.1.28]
* htrA (NCTC11323_00107): Serine protease Do-like HtrA [K04771; EC 3.4.21.107]
* dltA (NCTC11323_00555): D-alanine--poly(phosphoribitol) ligase subunit 1 [K03367; EC 6.1.1.13]
* dltB (NCTC11323_00556): Predicted membrane protein [K03739]
* dltC (NCTC11323_00557): D-alanine--poly(phosphoribitol) ligase subunit 2 [K14188; EC 6.1.1.13]
* dltD (NCTC11323_00558): D-alanyl-lipoteichoic acid biosynthesis protein DltD [K03740]
